UDP-alpha-D-glucuronate biosynthesis in Pontibacter qinzhouensis

Class: Nucleotide-sugar biosynthesis. Proteins placed by automatic annotation (unreviewed entries).

Sub-pathway: UDP-alpha-D-glucuronate from UDP-alpha-D-glucose
Step 1 of 1: UDP-glucose 6-dehydrogenase (EC 1.1.1.22). Genes: FVR03_21165 (A0A5C8J1R6), FVR03_06760 (A0A5C8KB25)
  UDP-alpha-D-glucose + 2 NAD(+) + H2O = UDP-alpha-D-glucuronate + 2 NADH + 3 H(+) [RHEA:23596]
